L-kynurenine degradation in Pollutimonas thiosulfatoxidans

Class: Amino-acid degradation. Proteins placed by automatic annotation (unreviewed entries).

Sub-pathway: L-alanine and anthranilate from L-kynurenine
Step 1 of 1: kynureninase (EC 3.7.1.3). Genes: kynU (CKA81_05105, A0A410GAF9)
  L-kynurenine + H2O = anthranilate + L-alanine + H(+) [RHEA:16813]
  3-hydroxy-L-kynurenine + H2O = 3-hydroxyanthranilate + L-alanine + H(+) [RHEA:25143]
